Pathway: Porphyrin metabolism - Deinococcus deserti
KEGG pathway ddr00860
Organism: Deinococcus deserti (Prokaryotes > Bacteria > Deinococcota > Deinococcus)
Genes are placed on KEGG's reference pathway by orthology. The organism may not use every step.
Class: Metabolism > Metabolism of cofactors and vitamins

Cobalamin biosynthesis, cobyrinate a,c-diamide => cobalamin (module M00122, complete in this genome)
1) Cob(II)yrinate a,c diamide => Adenosyl cobyrinate a,c diamide. 2 ATP + 2 Cob(II)yrinate a,c diamide + [Reduced NADPH---hemoprotein reductase] <=> 2 Triphosphate + 2 Adenosyl cobyrinate a,c diamide + [Oxidized NADPH---hemoprotein reductase] (R12184, EC 2.5.1.17). Catalysed by cob(I)alamin adenosyltransferase: Deide_16970; cob(I)alamin adenosyltransferase: btuR (Deide_2p01560).
2) Adenosyl cobyrinate a,c diamide => Adenosyl cobyrinate hexaamide. Adenosyl cobyrinate a,c diamide + 4 L-Glutamine + 4 ATP + 4 H2O <=> Adenosyl cobyrinate hexaamide + 4 L-Glutamate + 4 Orthophosphate + 4 ADP (R05225, EC 6.3.5.10). Catalysed by adenosylcobyric acid synthase: cobQ (Deide_2p01820).
3) Adenosyl cobyrinate hexaamide => Adenosyl cobinamide. ATP + Adenosyl cobyrinate hexaamide + (R)-1-Aminopropan-2-ol <=> ADP + Orthophosphate + Adenosyl cobinamide (R07302, EC 6.3.1.10). Catalysed by adenosylcobinamide-phosphate synthase: cobD (Deide_2p01700).
4) Adenosyl cobinamide => Adenosyl cobinamide phosphate. Adenosyl cobinamide + ATP <=> Adenosyl cobinamide phosphate + ADP (R05221, EC 2.7.1.156). Catalysed by adenosylcobinamide kinase / adenosylcobinamide-phosphate guanylyltransferase: cobU (Deide_2p01830). Alternatively: Adenosyl cobinamide + GTP <=> Adenosyl cobinamide phosphate + GDP (R06558, EC 2.7.1.156). Catalysed by adenosylcobinamide kinase / adenosylcobinamide-phosphate guanylyltransferase: cobU.
  Alternative to steps 3-4: Adenosyl cobyrinate hexaamide => Adenosyl cobinamide phosphate. Adenosyl cobyrinate hexaamide + D-1-Aminopropan-2-ol O-phosphate + ATP <=> Adenosyl cobinamide phosphate + ADP + Orthophosphate (R06529, EC 6.3.1.10). Catalysed by adenosylcobinamide-phosphate synthase: cobD.
5) Adenosyl cobinamide phosphate => Adenosine-GDP-cobinamide. Adenosyl cobinamide phosphate + GTP <=> Adenosine-GDP-cobinamide + Diphosphate (R05222, EC 2.7.7.62). Catalysed by adenosylcobinamide kinase / adenosylcobinamide-phosphate guanylyltransferase: cobU.
6) New starting compound: Dimethylbenzimidazole => N1-(5-Phospho-alpha-D-ribosyl)-5,6-dimethylbenzimidazole. Nicotinate D-ribonucleotide + Dimethylbenzimidazole <=> Nicotinate + N1-(5-Phospho-alpha-D-ribosyl)-5,6-dimethylbenzimidazole + H+ (R04148, EC 2.4.2.21). Catalysed by nicotinate-nucleotide--dimethylbenzimidazole phosphoribosyltransferase: cobT (Deide_2p01840).
7) N1-(5-Phospho-alpha-D-ribosyl)-5,6-dimethylbenzimidazole => alpha-Ribazole. N1-(5-Phospho-alpha-D-ribosyl)-5,6-dimethylbenzimidazole + H2O <=> alpha-Ribazole + Orthophosphate (R04594, EC 3.1.3.73). Catalysed by alpha-ribazole phosphatase: Deide_2p01461.
8) Adenosine-GDP-cobinamide + alpha-Ribazole => Cobamide coenzyme. Cobamide coenzyme + GMP <=> Adenosine-GDP-cobinamide + alpha-Ribazole (R05223, EC 2.7.8.26). Catalysed by adenosylcobinamide-GDP ribazoletransferase: cobS (Deide_2p01460).

Cobalamin biosynthesis, anaerobic, uroporphyrinogen III => sirohydrochlorin => cobyrinate a,c-diamide (module M00924, partly present)
1) Uroporphyrinogen III => Precorrin 2. 2 S-Adenosyl-L-methionine + Uroporphyrinogen III <=> 2 S-Adenosyl-L-homocysteine + Precorrin 2 (R03194, EC 2.1.1.107). Catalysed by uroporphyrinogen III methyltransferase / synthase: hemD (Deide_19180).
2) Precorrin 2 => Sirohydrochlorin. Precorrin 2 + NAD+ <=> Sirohydrochlorin + NADH + H+ (R03947, EC 1.3.1.76). Catalysed by precorrin-2 dehydrogenase: Deide_19160.
3) Sirohydrochlorin => Cobalt-sirohydrochlorin. Sirohydrochlorin + Cobalt ion <=> Cobalt-sirohydrochlorin + 2 H+ (R05807, EC 4.99.1.3). Catalysed by sirohydrochlorin cobaltochelatase: Deide_21260.
4) Cobalt-sirohydrochlorin => Cobalt-factor III. Cobalt-sirohydrochlorin + S-Adenosyl-L-methionine <=> Cobalt-factor III + S-Adenosyl-L-homocysteine (R05808, EC 2.1.1.151). Catalysed by precorrin-2/cobalt-factor-2 C20-methyltransferase: Deide_2p01600.
5) Cobalt-factor III => Cobalt-precorrin 4. Reaction R11580. No gene is listed for this step.
6) Cobalt-precorrin 4 => Cobalt-precorrin 5A. Cobalt-precorrin 4 + S-Adenosyl-L-methionine <=> Cobalt-precorrin 5A + S-Adenosyl-L-homocysteine (R05810, EC 2.1.1.271). Catalysed by precorrin-4/cobalt-precorrin-4 C11-methyltransferase: cobM (Deide_2p01610).
7) Cobalt-precorrin 5A => Cobalt-precorrin 5B. Cobalt-precorrin 5A + H2O <=> Cobalt-precorrin 5B + Acetaldehyde (R07772, EC 3.7.1.12). Catalysed by cobalt-precorrin 5A hydrolase: Deide_2p01620.
8) Cobalt-precorrin 5B => Cobalt-precorrin 6. Cobalt-precorrin 5B + S-Adenosyl-L-methionine <=> Cobalt-precorrin 6 + S-Adenosyl-L-homocysteine (R07773, EC 2.1.1.195). Catalysed by cobalt-precorrin-5B (C1)-methyltransferase: cbiD (Deide_2p01590).
9) Cobalt-precorrin 6 => Cobalt-dihydro-precorrin 6. Reaction R05812. No gene is listed for this step.
10) Cobalt-dihydro-precorrin 6 => Cobalt-precorrin 7. Reaction R07774. No gene is listed for this step.
11) Cobalt-precorrin 7 => Cobalt-precorrin 8. Cobalt-precorrin 7 + S-Adenosyl-L-methionine <=> Cobalt-precorrin 8 + S-Adenosyl-L-homocysteine (R07775, EC 2.1.1.289). Catalysed by cobalt-precorrin-7 (C5)-methyltransferase: cobL (Deide_2p01570).
12) Cobalt-precorrin 8 <=> Cobyrinate (R05814, EC 5.4.99.60). Catalysed by precorrin-8X/cobalt-precorrin-8 methylmutase: cobH (Deide_2p01580).
13) Cobyrinate => Cob(II)yrinate a,c diamide. Cobyrinate + 2 L-Glutamine + 2 ATP + 2 H2O <=> Cob(II)yrinate a,c diamide + 2 L-Glutamate + 2 ADP + 2 Orthophosphate (R05815, EC 6.3.5.11). Catalysed by cobyrinic acid a,c-diamide synthase: cobB (Deide_2p01690).

Heme biosynthesis, plants and bacteria, glutamate => heme (module M00121, partly present)
1) L-Glutamate => L-Glutamyl-tRNA(Glu). tRNA(Glu) + L-Glutamate + ATP <=> L-Glutamyl-tRNA(Glu) + Diphosphate + AMP (R05578, EC 6.1.1.17). Catalysed by glutamyl-tRNA synthetase: Deide_11761, gltX (Deide_15640).
2) L-Glutamyl-tRNA(Glu) => (S)-4-Amino-5-oxopentanoate. L-Glutamyl-tRNA(Glu) + NADPH + H+ <=> (S)-4-Amino-5-oxopentanoate + tRNA(Glu) + NADP+ (R04109, EC 1.2.1.70). Catalysed by glutamyl-tRNA reductase: hemA (Deide_19150).
3) (S)-4-Amino-5-oxopentanoate => 5-Aminolevulinate. 5-Aminolevulinate <=> (S)-4-Amino-5-oxopentanoate (R02272, EC 5.4.3.8). Catalysed by glutamate-1-semialdehyde 2,1-aminomutase: hemL (Deide_15910).
4) 5-Aminolevulinate => Porphobilinogen. 2 5-Aminolevulinate <=> Porphobilinogen + 2 H2O (R00036, EC 4.2.1.24). Catalysed by porphobilinogen synthase: Deide_12480.
5) Porphobilinogen => Hydroxymethylbilane. 4 Porphobilinogen + H2O <=> Hydroxymethylbilane + 4 Ammonia (R00084, EC 2.5.1.61). Catalysed by hydroxymethylbilane synthase: hemC (Deide_01510).
6) Hydroxymethylbilane => Uroporphyrinogen III. Hydroxymethylbilane <=> Uroporphyrinogen III + H2O (R03165, EC 4.2.1.75). Catalysed by uroporphyrinogen-III synthase: Deide_18180; uroporphyrinogen III methyltransferase / synthase: hemD.
7) Uroporphyrinogen III => Coproporphyrinogen III. Uroporphyrinogen III <=> Coproporphyrinogen III + 4 CO2 (R03197, EC 4.1.1.37). Catalysed by uroporphyrinogen decarboxylase: hemE (Deide_05300).
8) Coproporphyrinogen III => Protoporphyrinogen IX. Reaction R03220 or R06895. No gene is listed for this step.
9) Protoporphyrinogen IX => Protoporphyrin. Protoporphyrinogen IX + 3 Oxygen <=> Protoporphyrin + 3 Hydrogen peroxide (R03222, EC 1.3.3.4). Catalysed by protoporphyrinogen/coproporphyrinogen III oxidase: hemY (Deide_05280).
10) Protoporphyrin => Heme. Protoporphyrin + Fe2+ <=> Heme + 2 H+ (R00310, EC 4.98.1.1). Catalysed by protoporphyrin/coproporphyrin ferrochelatase: hemH (Deide_05290).

Heme biosynthesis, bacteria, glutamyl-tRNA => coproporphyrin III => heme (module M00926, partly present)
1) L-Glutamyl-tRNA(Glu) => (S)-4-Amino-5-oxopentanoate. Reaction R04109 (hemA), as in step 2 of module M00121.
2) (S)-4-Amino-5-oxopentanoate => 5-Aminolevulinate. Reaction R02272 (hemL), as in step 3 of module M00121.
3) 5-Aminolevulinate => Porphobilinogen. Reaction R00036 (Deide_12480), as in step 4 of module M00121.
4) Porphobilinogen => Hydroxymethylbilane. Reaction R00084 (hemC), as in step 5 of module M00121.
5) Hydroxymethylbilane => Uroporphyrinogen III. Reaction R03165 (Deide_18180, hemD), as in step 6 of module M00121.
6) Uroporphyrinogen III => Coproporphyrinogen III. Reaction R03197 (hemE), as in step 7 of module M00121.
7) Coproporphyrinogen III => Coproporphyrin III. Coproporphyrinogen III + 3 Oxygen <=> Coproporphyrin III + 3 Hydrogen peroxide (R04178, EC 1.3.3.15). Catalysed by protoporphyrinogen/coproporphyrinogen III oxidase: hemY.
8) Coproporphyrin III => Fe-coproporphyrin III. Fe-coproporphyrin III + 2 H+ <=> Coproporphyrin III + Fe2+ (R11329, EC 4.99.1.9). Catalysed by protoporphyrin/coproporphyrin ferrochelatase: hemH.
9) Fe-coproporphyrin III => Heme. Reaction R11522. No gene is listed for this step.

Further reactions
  Precorrin 2 => Precorrin 3A. S-Adenosyl-L-methionine + Precorrin 2 <=> S-Adenosyl-L-homocysteine + Precorrin 3A + H+ (R03948, EC 2.1.1.130). Catalysed by precorrin-2/cobalt-factor-2 C20-methyltransferase: Deide_2p01600.
  Precorrin 4 => Precorrin 5. S-Adenosyl-L-methionine + Precorrin 4 <=> S-Adenosyl-L-homocysteine + Precorrin 5 (R05181, EC 2.1.1.133). Catalysed by precorrin-4/cobalt-precorrin-4 C11-methyltransferase: cobM.
  Precorrin 8X <=> Hydrogenobyrinate (R05177, EC 5.4.99.61). Catalysed by precorrin-8X/cobalt-precorrin-8 methylmutase: cobH.
  Hydrogenobyrinate => Hydrogenobyrinate a,c diamide. Hydrogenobyrinate + 2 L-Glutamine + 2 ATP + 2 H2O <=> Hydrogenobyrinate a,c diamide + 2 Orthophosphate + 2 L-Glutamate + 2 ADP (R05224, EC 6.3.5.9). Catalysed by cobyrinic acid a,c-diamide synthase: cobB.
  Hydrogenobyrinate a,c diamide => Cob(II)yrinate a,c diamide. Hydrogenobyrinate a,c diamide + Cobalt ion + ATP + H2O <=> Cob(II)yrinate a,c diamide + Orthophosphate + ADP + H+ (R05227, EC 6.6.1.2). Catalysed by cobaltochelatase CobN: cobN (Deide_2p01670).
  Cob(I)yrinate a,c diamide => Adenosyl cobyrinate a,c diamide. Cob(I)yrinate a,c diamide + ATP <=> Adenosyl cobyrinate a,c diamide + Triphosphate (R05220, EC 2.5.1.17). Catalysed by cob(I)alamin adenosyltransferase: Deide_16970; cob(I)alamin adenosyltransferase: btuR.
  Uroporphyrinogen I => Coproporphyrinogen I. Uroporphyrinogen I <=> Coproporphyrinogen I + 4 CO2 (R04972, EC 4.1.1.37). Catalysed by uroporphyrinogen decarboxylase: hemE.
  Protoporphyrin => Magnesium protoporphyrin. ATP + Protoporphyrin + Magnesium cation + H2O <=> ADP + Orthophosphate + Magnesium protoporphyrin + 2 H+ (R03877, EC 6.6.1.1). Catalysed by magnesium chelatase subunit D: chlD (Deide_2p01680); magnesium chelatase subunit I: Deide_04080.
  Heme => Heme O. Heme + H2O + trans,trans-Farnesyl diphosphate <=> Heme O + Diphosphate (R07411, EC 2.5.1.141). Catalysed by heme o synthase: ctaB (Deide_18310).
  Heme O => Heme A. Heme O + H2O + 2 Acceptor <=> Heme A + 2 Reduced acceptor (R07412, EC 1.17.99.9). Catalysed by heme a synthase: Deide_18300.
  Cob(I)alamin => Cobamide coenzyme. ATP + Cob(I)alamin <=> Triphosphate + Cobamide coenzyme (R01492, EC 2.5.1.17). Catalysed by cob(I)alamin adenosyltransferase: Deide_16970; cob(I)alamin adenosyltransferase: btuR.
  Cobinamide => Adenosyl cobinamide. ATP + Cobinamide <=> Triphosphate + Adenosyl cobinamide (R07268, EC 2.5.1.17). Catalysed by cob(I)alamin adenosyltransferase: Deide_16970; cob(I)alamin adenosyltransferase: btuR.

Modules complete in this genome
  Cobalamin biosynthesis, cobyrinate a,c-diamide => cobalamin (M00122)
